N-acetylneuraminate degradation in Clostridium cadaveris

Class: Amino-sugar metabolism. Proteins placed by automatic annotation (unreviewed entries).

Sub-pathway: D-fructose 6-phosphate from N-acetylneuraminate
Step 3 of 5: N-acylglucosamine-6-phosphate 2-epimerase (EC 5.1.3.9). Genes: nanE (SAMN04487885_12728, A0A1I2PC40)
  an N-acyl-D-glucosamine 6-phosphate = an N-acyl-D-mannosamine 6-phosphate [RHEA:23932]
Step 5 of 5: glucosamine-6-phosphate deaminase (EC 3.5.99.6). Genes: nagB (SAMN04487885_13416, A0A1I2PZQ1)
  alpha-D-glucosamine 6-phosphate + H2O = beta-D-fructose 6-phosphate + NH4(+) [RHEA:12172]
